EMBL GEMs Rhodanobacter glycinis MO64: Butanoate metabolism
Organism: Rhodanobacter glycinis MO64
3 reactions and 1 gene.
The model file names no subsystems; reactions are grouped by the subsystem or pathway that their identifiers have in BiGG, VMH, KEGG or MetaCyc, so a group may be only a fragment of its pathway.

1. Acetoin dehydrogenase, EC 1.1.1.303
   NAD+ + R Acetoin -> H+ + NADH + Diacetyl  (cytosol)
   Genes: WP_092704633.1

2. Acetoin dehydrogenase
   NADP+ + R Acetoin -> H+ + NADPH + Diacetyl  (cytosol)
   Genes: WP_092704633.1

3. HCO3 equilibration reaction, EC 4.2.1.1
   CO2 + H2O <-> H+ + Bicarbonate  (cytosol)
   Genes: none (spontaneous)